Pathway: Folate biosynthesis - Flavobacterium anhuiense
KEGG pathway fjg00790
Organism: Flavobacterium anhuiense (Prokaryotes > Bacteria > Bacteroidota > Flavobacterium)
The steps and any description are KEGG's general ones. This genome's genes are matched to them by orthology.
Class: Metabolism > Metabolism of cofactors and vitamins

Tetrahydrofolate biosynthesis, GTP => THF (module M00126, partly present):
Step 1: GTP => Formamidopyrimidine nucleoside triphosphate. GTP + H2O <=> Formamidopyrimidine nucleoside triphosphate (R00428, EC 3.5.4.16). Catalysed by GTP cyclohydrolase IA: folE (BB050_00371).
Step 2: Formamidopyrimidine nucleoside triphosphate => 2,5-Diaminopyrimidine nucleoside triphosphate. Formamidopyrimidine nucleoside triphosphate + H2O <=> 2,5-Diaminopyrimidine nucleoside triphosphate + Formate (R05046, EC 3.5.4.16). Catalysed by GTP cyclohydrolase IA: folE.
Step 3: 2,5-Diaminopyrimidine nucleoside triphosphate <=> 2,5-Diamino-6-(5'-triphosphoryl-3',4'-trihydroxy-2'-oxopentyl)-amino-4-oxopyrimidine (R05048, EC 3.5.4.16). Catalysed by GTP cyclohydrolase IA: folE.
Step 4: 2,5-Diamino-6-(5'-triphosphoryl-3',4'-trihydroxy-2'-oxopentyl)-amino-4-oxopyrimidine => 7,8-Dihydroneopterin 3'-triphosphate. 7,8-Dihydroneopterin 3'-triphosphate + H2O <=> 2,5-Diamino-6-(5'-triphosphoryl-3',4'-trihydroxy-2'-oxopentyl)-amino-4-oxopyrimidine (R04639, EC 3.5.4.16). Catalysed by GTP cyclohydrolase IA: folE.
Step 5: 7,8-Dihydroneopterin 3'-triphosphate => Dihydroneopterin phosphate. Reaction R04638. No gene is listed for this step.
Step 6: Dihydroneopterin phosphate => 7,8-Dihydroneopterin. Reaction R04621. No gene is listed for this step.
* Alternative to steps 5-6: 7,8-Dihydroneopterin 3'-triphosphate => 7,8-Dihydroneopterin. 7,8-Dihydroneopterin 3'-triphosphate + 3 H2O <=> 7,8-Dihydroneopterin + 3 Orthophosphate (R04620, EC 3.1.3.1). Catalysed by alkaline phosphatase: phoA (BB050_00580).
Step 7: 7,8-Dihydroneopterin => 6-(Hydroxymethyl)-7,8-dihydropterin. 7,8-Dihydroneopterin <=> Glycolaldehyde + 6-(Hydroxymethyl)-7,8-dihydropterin (R03504, EC 4.1.2.25). Catalysed by 7,8-dihydroneopterin aldolase/epimerase/oxygenase: folB (BB050_01596).
Step 8: 6-(Hydroxymethyl)-7,8-dihydropterin => 6-Hydroxymethyl-7,8-dihydropterin diphosphate. Reaction R03503. No gene is listed for this step.
Step 9: From the product of step 7: 6-(Hydroxymethyl)-7,8-dihydropterin => Dihydropteroate. 6-(Hydroxymethyl)-7,8-dihydropterin + 4-Aminobenzoate <=> Dihydropteroate + H2O (R03066, EC 2.5.1.15). Catalysed by dihydropteroate synthase: folP (BB050_04321).
Step 10: From the product of step 8: 6-Hydroxymethyl-7,8-dihydropterin diphosphate => Dihydropteroate. 6-Hydroxymethyl-7,8-dihydropterin diphosphate + 4-Aminobenzoate <=> Diphosphate + Dihydropteroate (R03067, EC 2.5.1.15). Catalysed by dihydropteroate synthase: folP.
Step 11: Dihydropteroate => Dihydrofolate. ATP + Dihydropteroate + L-Glutamate <=> ADP + Orthophosphate + Dihydrofolate (R02237, EC 6.3.2.12, 6.3.2.17). Catalysed by dihydrofolate synthase / folylpolyglutamate synthase: fgs (BB050_02061).
Step 12: Dihydrofolate <=> Tetrahydrofolate. Tetrahydrofolate + NAD+ <=> Dihydrofolate + NADH + H+ (R00936, EC 1.5.1.3). Catalysed by dihydrofolate reductase: dfrA (BB050_01150). Alternatively: Tetrahydrofolate + NADP+ <=> Dihydrofolate + NADPH + H+ (R00939, EC 1.5.1.3). Catalysed by dihydrofolate reductase: dfrA.

PreQ1 biosynthesis, GTP => 7-Aminomethyl-7-deazaguanine (module M00988, partly present):
Step 1: GTP => Formamidopyrimidine nucleoside triphosphate. Reaction R00428 (folE), as in step 1 of module M00126.
Step 2: Formamidopyrimidine nucleoside triphosphate => 2,5-Diaminopyrimidine nucleoside triphosphate. Reaction R05046 (folE), as in step 2 of module M00126.
Step 3: 2,5-Diaminopyrimidine nucleoside triphosphate => 2,5-Diamino-6-(5'-triphosphoryl-3',4'-trihydroxy-2'-oxopentyl)-amino-4-oxopyrimidine. Reaction R05048 (folE), as in step 3 of module M00126.
Step 4: 2,5-Diamino-6-(5'-triphosphoryl-3',4'-trihydroxy-2'-oxopentyl)-amino-4-oxopyrimidine => 7,8-Dihydroneopterin 3'-triphosphate. Reaction R04639 (folE), as in step 4 of module M00126.
Step 5: 7,8-Dihydroneopterin 3'-triphosphate => 6-Carboxy-5,6,7,8-tetrahydropterin. 7,8-Dihydroneopterin 3'-triphosphate + H2O <=> 6-Carboxy-5,6,7,8-tetrahydropterin + Acetaldehyde + Triphosphate (R09959, EC 4.1.2.50). Catalysed by 6-pyruvoyltetrahydropterin/6-carboxytetrahydropterin synthase: BB050_01926, queD (BB050_02245).
Step 6: 6-Carboxy-5,6,7,8-tetrahydropterin => 7-Carboxy-7-carbaguanine. 6-Carboxy-5,6,7,8-tetrahydropterin <=> 7-Carboxy-7-carbaguanine + Ammonia (R10002, EC 4.3.99.3). Catalysed by 7-carboxy-7-deazaguanine synthase: queE (BB050_02040).
Step 7: 7-Carboxy-7-carbaguanine => 7-Cyano-7-carbaguanine. Reaction R09978. No gene is listed for this step.
Step 8: 7-Cyano-7-carbaguanine => 7-Aminomethyl-7-carbaguanine. Reaction R07605. No gene is listed for this step.

Further reactions:
* GTP => 2,5-Diamino-6-(5-phospho-D-ribosylamino)pyrimidin-4(3H)-one. GTP + 4 H2O <=> Formate + 2,5-Diamino-6-(5-phospho-D-ribosylamino)pyrimidin-4(3H)-one + 2 Orthophosphate (R00425, EC 3.5.4.25). Catalysed by 3,4-dihydroxy 2-butanone 4-phosphate synthase / GTP cyclohydrolase II: ribBA (BB050_00534).
* 7,8-Dihydroneopterin 3'-triphosphate => 6-Pyruvoyltetrahydropterin. 7,8-Dihydroneopterin 3'-triphosphate <=> 6-Pyruvoyltetrahydropterin + Triphosphate (R04286, EC 4.2.3.12). Catalysed by 6-pyruvoyltetrahydropterin/6-carboxytetrahydropterin synthase: BB050_01926, queD.
* GTP => (8S)-3',8-Cyclo-7,8-dihydroguanosine 5'-triphosphate. GTP + S-Adenosyl-L-methionine + Reduced acceptor <=> (8S)-3',8-Cyclo-7,8-dihydroguanosine 5'-triphosphate + 5'-Deoxyadenosine + L-Methionine + Acceptor (R09394, EC 4.1.99.22). Catalysed by GTP 3',8-cyclase: moaA (BB050_02953).
* Precursor Z => Molybdopterin. Precursor Z + 2 Thiocarboxy-[sulfur-carrier protein] <=> Molybdopterin + 2 Sulfur-carrier protein (R09395, EC 2.8.1.12). Catalysed by molybdopterin synthase catalytic subunit: moaE (BB050_02951).
* Adenylated molybdopterin => Molybdoenzyme molybdenum cofactor. Adenylated molybdopterin + Molybdate <=> Molybdoenzyme molybdenum cofactor + AMP + H2O (R09735, EC 2.10.1.1). Catalysed by molybdopterin molybdotransferase: moeA (BB050_02945).
* 7,8-Dihydroneopterin => 7,8-Dihydroxanthopterin. 7,8-Dihydroneopterin + Oxygen <=> 7,8-Dihydroxanthopterin + Formate + Glycolaldehyde (R11037, EC 1.13.11.81). Catalysed by 7,8-dihydroneopterin aldolase/epimerase/oxygenase: folB.
* 7,8-Dihydroneopterin <=> 7,8-Dihydromonapterin (R11073, EC 5.1.99.8). Catalysed by 7,8-dihydroneopterin aldolase/epimerase/oxygenase: folB.
* Dihydrofolate <=> Folate. Dihydrofolate + NAD+ <=> Folate + NADH + H+ (R02235, EC 1.5.1.3). Catalysed by dihydrofolate reductase: dfrA.
* Folate => Tetrahydrofolate. Tetrahydrofolate + 2 NAD+ <=> Folate + 2 NADH + 2 H+ (R00937, EC 1.5.1.3). Catalysed by dihydrofolate reductase: dfrA.
* Tetrahydrofolate <=> THF-L-glutamate. ATP + Tetrahydrofolate + L-Glutamate <=> ADP + Orthophosphate + THF-L-glutamate (R00942, EC 6.3.2.17). Catalysed by dihydrofolate synthase / folylpolyglutamate synthase: fgs.
* Folate => Tetrahydrofolate. Tetrahydrofolate + 2 NADP+ <=> Folate + 2 NADPH + 2 H+ (R00940, EC 1.5.1.3). Catalysed by dihydrofolate reductase: dfrA.
* Dihydrofolate <=> Folate. Dihydrofolate + NADP+ <=> Folate + NADPH + H+ (R02236, EC 1.5.1.3). Catalysed by dihydrofolate reductase: dfrA.
* Tetrahydrobiopterin => 4a-Hydroxytetrahydrobiopterin. L-Phenylalanine + Tetrahydrobiopterin + Oxygen <=> L-Tyrosine + 4a-Hydroxytetrahydrobiopterin (R07211, EC 1.14.16.1). Catalysed by phenylalanine-4-hydroxylase: phhA (BB050_00701).
* 7,8-Dihydrobiopterin => Tetrahydrobiopterin. Tetrahydrobiopterin + NADP+ <=> 7,8-Dihydrobiopterin + NADPH + H+ (R11765, EC 1.5.1.3). Catalysed by dihydrofolate reductase: dfrA.
* Molybdoenzyme molybdenum cofactor => Guanylyl molybdenum cofactor. Molybdoenzyme molybdenum cofactor + GTP <=> Guanylyl molybdenum cofactor + Diphosphate (R11581, EC 2.7.7.77). Catalysed by molybdenum cofactor guanylyltransferase: mobA (BB050_02947).
* Molybdoenzyme molybdenum cofactor => Cytidylyl molybdenum cofactor. Molybdoenzyme molybdenum cofactor + CTP <=> Cytidylyl molybdenum cofactor + Diphosphate (R11582, EC 2.7.7.76). Catalysed by molybdenum cofactor cytidylyltransferase: nboR (BB050_03263).
* Chorismate => 4-Amino-4-deoxychorismate. Chorismate + L-Glutamine <=> 4-Amino-4-deoxychorismate + L-Glutamate (R01716, EC 2.6.1.85). Catalysed by para-aminobenzoate synthetase component I: pabB (BB050_00507).
* THF-polyglutamate <=> THF-polyglutamate. ATP + THF-polyglutamate(n) + L-Glutamate <=> ADP + Orthophosphate + THF-polyglutamate(n+1) (R04241, EC 6.3.2.17). Catalysed by dihydrofolate synthase / folylpolyglutamate synthase: fgs.
